Bostr.26675s0270 targets
Boechera stricta, PlantRegMap

Method: promoter motif matches that lie in conserved elements or pass the FunTFBS conservation filter

Targets with a functional binding site (FunTFBS) (44):
Bostr.26833s0721, Bostr.25219s0240, Bostr.20129s0150, Bostr.26833s0963, Bostr.7867s1610, Bostr.26675s0438, Bostr.20910s0015, Bostr.19424s0794, Bostr.18351s0070, Bostr.7867s1350, Bostr.11793s0047, Bostr.26527s0084, Bostr.13671s0325, Bostr.15697s0153, Bostr.3288s0034, Bostr.18473s0019, Bostr.25463s0247, Bostr.19424s0893, Bostr.13208s0022, Bostr.6251s0120, Bostr.13158s0248, Bostr.7867s1005, Bostr.27991s0130, Bostr.30275s0391, Bostr.25993s0085,
Bostr.25219s0294, Bostr.0556s0473, Bostr.19424s0959, Bostr.2021s0060, Bostr.13671s0324, Bostr.6758s0020, Bostr.23794s0462, Bostr.22252s0301, Bostr.2570s0176, Bostr.26675s0184, Bostr.3359s0041, Bostr.7867s0360, Bostr.30275s0053, Bostr.26959s0417, Bostr.10064s0012, Bostr.0556s0269, Bostr.10064s0013, Bostr.2902s0372, Bostr.19424s0579

Targets with a motif in a conserved element (127):
Bostr.0556s0114 Bostr.0556s0115 Bostr.0556s0341 Bostr.0556s0770 Bostr.0568s0015 Bostr.0568s0215 Bostr.0568s0269 Bostr.0568s0400 Bostr.0568s0446 Bostr.0568s0464 Bostr.0597s0118 Bostr.0597s0154 Bostr.10089s0008 Bostr.10273s0087 Bostr.11568s0035 Bostr.12938s0004 Bostr.13175s0031 Bostr.13404s0009 Bostr.13671s0033 Bostr.13671s0034 Bostr.13671s0116 Bostr.13671s0227 Bostr.13671s0404 Bostr.1460s0062 Bostr.1460s0107
Bostr.15697s0123 Bostr.15697s0204 Bostr.15774s0073 Bostr.15774s0338 Bostr.16335s0020 Bostr.18351s0046 Bostr.18351s0283 Bostr.18351s0338 Bostr.18473s0004 Bostr.18473s0090 Bostr.18473s0284 Bostr.19416s0003 Bostr.19424s0002 Bostr.19424s0008 Bostr.19424s0198 Bostr.19424s0265 Bostr.19424s0346 Bostr.19424s0550 Bostr.19424s0551 Bostr.19424s0904 Bostr.20055s0080 Bostr.20129s0316 Bostr.20505s0025 Bostr.20505s0026 Bostr.22252s0112
Bostr.22252s0168 Bostr.22252s0169 Bostr.22252s0197 Bostr.22495s0004 Bostr.23794s0067 Bostr.23794s0259 Bostr.23794s0260 Bostr.23794s0504 Bostr.23794s0647 Bostr.23794s0790 Bostr.2392s0029 Bostr.24399s0023 Bostr.24513s0150 Bostr.25219s0002 Bostr.25219s0087 Bostr.25219s0107 Bostr.25219s0356 Bostr.25542s0092 Bostr.2570s0052 Bostr.2570s0078 Bostr.2570s0250 Bostr.25993s0307 Bostr.25993s0478 Bostr.2618s0032 Bostr.26326s0081
Bostr.26527s0093 Bostr.26833s0003 Bostr.26833s0458 Bostr.26833s0459 Bostr.26833s0604 Bostr.26833s0653 Bostr.26833s0664 Bostr.26833s0755 Bostr.26833s0756 Bostr.26833s0851 Bostr.26833s0965 Bostr.26959s0030 Bostr.26959s0032 Bostr.26959s0140 Bostr.27895s0074 Bostr.28625s0107 Bostr.28625s0108 Bostr.28625s0115 Bostr.28625s0128 Bostr.2902s0323 Bostr.2902s0354 Bostr.29223s0003 Bostr.29827s0174 Bostr.2983s0006 Bostr.2983s0172
Bostr.2983s0192 Bostr.3148s0149 Bostr.3288s0057 Bostr.3288s0082 Bostr.3359s0068 Bostr.4824s0049 Bostr.5022s0060 Bostr.5325s0067 Bostr.5763s0030 Bostr.6251s0056 Bostr.6251s0057 Bostr.6864s0220 Bostr.7128s0490 Bostr.7128s0566 Bostr.7305s0002 Bostr.7305s0078 Bostr.7867s0282 Bostr.7867s0311 Bostr.7867s0570 Bostr.7867s1372 Bostr.7867s1525 Bostr.7867s1529 Bostr.7903s0032 Bostr.8111s0003 Bostr.8819s0123
Bostr.9017s0013 Bostr.9638s0075
